A KEGG organism pathway
Organism: Candidatus Ruthia endofausta (Prokaryotes > Bacteria > other Gammaproteobacteria > Ruthturnera)
Projected from a reference pathway through KEGG orthologs, so not all of it need apply to this organism.

Reaction sequence 1:
1. Oxaloacetate + Acetyl-CoA <=> Citrate. Citrate + CoA <=> Acetyl-CoA + H2O + Oxaloacetate (R00351, EC 2.3.3.5). Catalysed by 2-methylcitrate synthase: HUE58_05530.
2. Citrate <=> Isocitrate. Citrate <=> cis-Aconitate + H2O (R01325, EC 4.2.1.3). Catalysed by aconitate hydratase 2 / 2-methylisocitrate dehydratase: acnB (HUE58_05055). Then: Isocitrate <=> cis-Aconitate + H2O (R01900, EC 4.2.1.3). Catalysed by aconitate hydratase 2 / 2-methylisocitrate dehydratase: acnB. Alternatively: Citrate <=> Isocitrate (R01324, EC 4.2.1.3). Catalysed by aconitate hydratase 2 / 2-methylisocitrate dehydratase: acnB.
3. Isocitrate => 2-Oxoglutarate. Isocitrate + NADP+ <=> Oxalosuccinate + NADPH + H+ (R01899, EC 1.1.1.42). Catalysed by isocitrate dehydrogenase: icd (HUE58_01645). Then: Oxalosuccinate <=> 2-Oxoglutarate + CO2 (R00268, EC 1.1.1.42). Catalysed by isocitrate dehydrogenase: icd. Alternatively: Isocitrate + NADP+ <=> 2-Oxoglutarate + CO2 + NADPH + H+ (R00267, EC 1.1.1.42). Catalysed by isocitrate dehydrogenase: icd.

Reaction sequence 2:
1. Pyruvate + Thiamin diphosphate => 2-(alpha-Hydroxyethyl)thiamine diphosphate. Pyruvate + Thiamin diphosphate <=> 2-(alpha-Hydroxyethyl)thiamine diphosphate + CO2 (R00014, EC 1.2.4.1). Catalysed by pyruvate dehydrogenase E1 component: aceE (HUE58_01875).
2. 2-(alpha-Hydroxyethyl)thiamine diphosphate + Enzyme N6-(lipoyl)lysine <=> [Dihydrolipoyllysine-residue acetyltransferase] S-acetyldihydrolipoyllysine + Thiamin diphosphate (R03270, EC 1.2.4.1). Catalysed by pyruvate dehydrogenase E1 component: aceE.
3. [Dihydrolipoyllysine-residue acetyltransferase] S-acetyldihydrolipoyllysine <=> Acetyl-CoA + Enzyme N6-(dihydrolipoyl)lysine. Acetyl-CoA + Enzyme N6-(dihydrolipoyl)lysine <=> CoA + [Dihydrolipoyllysine-residue acetyltransferase] S-acetyldihydrolipoyllysine (R02569, EC 2.3.1.12). Catalysed by pyruvate dehydrogenase E2 component (dihydrolipoyllysine-residue acetyltransferase): HUE58_04825.
- Alternative to steps 1-3: Pyruvate => Acetyl-CoA. Pyruvate + CoA + NAD+ <=> Acetyl-CoA + CO2 + NADH + H+ (R00209, EC 1.2.1.104). Catalysed by pyruvate dehydrogenase E1 component: aceE; dihydrolipoyl dehydrogenase: lpdA (HUE58_04830); pyruvate dehydrogenase E2 component (dihydrolipoyllysine-residue acetyltransferase): HUE58_04825.
4. Enzyme N6-(dihydrolipoyl)lysine <=> Enzyme N6-(lipoyl)lysine. Enzyme N6-(dihydrolipoyl)lysine + NAD+ <=> Enzyme N6-(lipoyl)lysine + NADH + H+ (R07618, EC 1.8.1.4). Catalysed by dihydrolipoyl dehydrogenase: lpdA.

Reaction sequence 3 (genes listed for only part of it):
1. Acetyl-CoA + Oxaloacetate <=> Citrate. Reaction R00351 (HUE58_05530), as in step 1 of reaction sequence 1.
2. Citrate <=> Isocitrate. Reaction R01325 (acnB), as in step 2 of reaction sequence 1. Then: Reaction R01900 (acnB), as in step 2 of reaction sequence 1. Alternatively: Reaction R01324 (acnB), as in step 2 of reaction sequence 1.
3. Isocitrate => 2-Oxoglutarate. Reaction R01899 (icd), as in step 3 of reaction sequence 1. Then: Reaction R00268 (icd), as in step 3 of reaction sequence 1. Alternatively: Reaction R00267 (icd), as in step 3 of reaction sequence 1.
4. 2-Oxoglutarate + Enzyme N6-(lipoyl)lysine => [Dihydrolipoyllysine-residue succinyltransferase] S-succinyldihydrolipoyllysine. Reaction R00621 then R03316 or R01700. No gene is listed for this step.
5. [Dihydrolipoyllysine-residue succinyltransferase] S-succinyldihydrolipoyllysine <=> Succinyl-CoA + Enzyme N6-(dihydrolipoyl)lysine. Reaction R02570. No gene is listed for this step.
6. Enzyme N6-(dihydrolipoyl)lysine <=> Enzyme N6-(lipoyl)lysine. Reaction R07618 (lpdA), as in step 4 of reaction sequence 2.
7. Succinyl-CoA <=> Succinate. ATP + Succinate + CoA <=> ADP + Orthophosphate + Succinyl-CoA (R00405, EC 6.2.1.5). Catalysed by succinyl-CoA synthetase alpha subunit: sucD (HUE58_06605); succinyl-CoA synthetase beta subunit: sucC (HUE58_06610).
8. Succinate <=> Fumarate. Reaction R02164. No gene is listed for this step.
9. Fumarate <=> (S)-Malate. (S)-Malate <=> Fumarate + H2O (R01082, EC 4.2.1.2). Catalysed by fumarate hydratase, class I: HUE58_00145.
10. (S)-Malate => Oxaloacetate. Reaction R00342 or R00361. No gene is listed for this step.

Name of this pathway: Citrate cycle (TCA cycle) - Candidatus Ruthia endofausta
KEGG pathway reo00020
Class: Metabolism > Carbohydrate metabolism

The citrate cycle (TCA cycle, Krebs cycle) is an important aerobic pathway for the final steps of the oxidation of carbohydrates and fatty acids. The cycle starts with acetyl-CoA, the activated form of acetate, derived from glycolysis and pyruvate oxidation for carbohydrates and from beta oxidation of fatty acids. The two-carbon acetyl group in acetyl-CoA is transferred to the four-carbon compound of oxaloacetate to form the six-carbon compound of citrate. In a series of reactions two carbons in citrate are oxidized to CO2 and the reaction pathway supplies NADH for use in the oxidative phosphorylation and other metabolic processes. The pathway also supplies important precursor metabolites including 2-oxoglutarate. At the end of the cycle the remaining four-carbon part is transformed back to oxaloacetate. According to the genome sequence data, many organisms seem to lack genes for the full cycle, but contain genes for specific segments.

Modules complete in this genome:
- Citrate cycle, first carbon oxidation, oxaloacetate => 2-oxoglutarate (M00010)
- Pyruvate oxidation, pyruvate => acetyl-CoA (M00307)
